Vesicle trafficking > Golgi-ER retrograde trafficking > Coat protein I (COPI) coatomer machinery
Brassica oleracea, MapMan bin assignment (PLAZA 5.0)

Identifier: 22.2.1
Parent bin: Vesicle trafficking > Golgi-ER retrograde trafficking
Child terms with annotated genes: Vesicle trafficking > Golgi-ER retrograde trafficking > Coat protein I (COPI) coatomer machinery > coat protein complex (28)

Vesicle trafficking > Golgi-ER retrograde trafficking > Coat protein I (COPI) coatomer machinery > coat protein complex (28):
- BolC1t00067H
- BolC6t38052H
- BolC3t14655H
- BolC3t20063H
- BolC6t36574H
- BolC2t06181H
- BolC3t21386H
- BolC9t56641H
- BolC3t21103H
- BolC5t34485H
- BolC1t00734H
- BolC1t04799H
- BolC1t05432H
- BolC9t59507H
- BolC7t46318H
- BolC8t51719H
- BolC9t59926H
- BolC5t31698H
- BolC9t54997H
- BolC3t17079H
- BolC1t00420H
- BolC7t41162H
- BolC3t16618H
- BolC4t27879H
- BolC7t46716H
- BolC6t35868H
- BolC3t20867H
- BolC3t12792H
